Organism: Quercus lobata
Source: MapMan bin assignment (PLAZA 5.0)

Genes assigned to this bin (4):
LOC115963077, LOC115963100, LOC115963533, LOC115979365

MapMan bin: Nucleotide metabolism > purines > catabolism > NSH1-NSH2 nucleoside hydrolase heterodimer > component NSH2
Identifier: 6.1.5.3.2
Parent bin: Nucleotide metabolism > purines > catabolism > NSH1-NSH2 nucleoside hydrolase heterodimer
